Organism: Bradyrhizobium oligotrophicum S58. Proteins placed by automatic annotation (unreviewed entries).

Sub-pathway: 3,4-dihydroxybenzoate from 3-dehydroquinate
Step 2 of 2: 3-dehydroshikimate dehydratase (EC 4.2.1.118). Genes: S58_20150 (M4Z4T7)
  3-dehydroshikimate = 3,4-dihydroxybenzoate + H2O [RHEA:24848]

Pathway: 3,4-dihydroxybenzoate biosynthesis (aromatic compound metabolism) in Bradyrhizobium oligotrophicum S58.
